2714355.3 (emmamglass/ProbioticsAndWomensHealth): Aminobenzoate degradation
Organism: Vescimonas coprocola
5 reactions and 9 genes.
The model file names no subsystems; reactions are grouped by the subsystem or pathway that their identifiers have in BiGG, VMH, KEGG or MetaCyc, so a group may be only a fragment of its pathway.
Gene identifiers with a prefix, such as ibu:IB211_03340, appear to be sequence matches in KEGG and can belong to other species.

- 3-Hydroxy-5-oxohexanoate + Acetyl-CoA <-> 3-Hydroxy-5-oxohexanoyl-CoA + Acetate in the cytosol. 3-hydroxy-5-oxohexanoyl-CoA:acetate CoA-transferase (EC 2.8.3.-, 2.8.3.8), encoded by ibu:IB211_03340 or fpla:A4U99_00285 or ibu:IB211_02422c or ibu:IB211_02421c.
- Benzamide + H2O -> NH3 + Benzoate in the cytosol. Acylamide aminohydrolase (EC 3.5.1.4), encoded by vei:Veis_0353 or lagg:B0E33_10030.
- (S)-Mandelate + FMN <-> Benzoylformate + FMNH2 in the cytosol. (S)-2-Hydroxy-2-Phenylacetate:Acceptor 2-Oxidoreductase (EC 1.1.99.31), encoded by bhm:D558_0941.
- 4-Nitrophenyl phosphate + H2O <-> PNP + Phosphate in the cytosol. 4-Nitrophenylphosphatase (EC 3.1.3.1, 3.1.3.2, 3.1.3.41), encoded by bpro:PMF13cell1_03122.
- Vanillin + H2O + NAD <-> Vanillate + NADH + 2 H+ in the cytosol. vanillin:NAD oxidoreductase (EC 1.2.1.67), encoded by phr:C6569_00880.